IMP biosynthesis via de novo pathway in Parabacteroides distasonis ATCC 8503

Class: Purine metabolism. Proteins placed by automatic annotation (unreviewed entries).

Sub-pathway: IMP from 5-formamido-1-(5-phospho-D-ribosyl)imidazole-4-carboxamide
Step 1 of 1: IMP cyclohydrolase (EC 3.5.4.10); phosphoribosylaminoimidazolecarboxamide formyltransferase (EC 2.1.2.3). Genes: purH (BDI_1885, A6LD56)
  IMP + H2O = 5-formamido-1-(5-phospho-D-ribosyl)imidazole-4-carboxamide [RHEA:18445]
  (6R)-10-formyltetrahydrofolate + 5-amino-1-(5-phospho-beta-D-ribosyl)imidazole-4-carboxamide = 5-formamido-1-(5-phospho-D-ribosyl)imidazole-4-carboxamide + (6S)-5,6,7,8-tetrahydrofolate [RHEA:22192]

Sub-pathway: N(1)-(5-phospho-D-ribosyl)glycinamide from 5-phospho-alpha-D-ribose 1-diphosphate
Step 1 of 2: amidophosphoribosyltransferase (EC 2.4.2.14). Genes: BDI_0310 (A6L8T1)
  5-phospho-beta-D-ribosylamine + L-glutamate + diphosphate = 5-phospho-alpha-D-ribose 1-diphosphate + L-glutamine + H2O [RHEA:14905]
Step 2 of 2: phosphoribosylamine--glycine ligase (EC 6.3.4.13). Genes: purD (BDI_3095, A6LGI7)
  5-phospho-beta-D-ribosylamine + glycine + ATP = N(1)-(5-phospho-beta-D-ribosyl)glycinamide + ADP + phosphate + H(+) [RHEA:17453]

Sub-pathway: N(2)-formyl-N(1)-(5-phospho-D-ribosyl)glycinamide from N(1)-(5-phospho-D-ribosyl)glycinamide (10-formyl THF route)
Step 1 of 1: phosphoribosylglycinamide formyltransferase 1 (EC 2.1.2.2). Genes: purN (BDI_2826, A6LFS5)
  N(1)-(5-phospho-beta-D-ribosyl)glycinamide + (6R)-10-formyltetrahydrofolate = N(2)-formyl-N(1)-(5-phospho-beta-D-ribosyl)glycinamide + (6S)-5,6,7,8-tetrahydrofolate + H(+) [RHEA:15053]

Sub-pathway: 5-amino-1-(5-phospho-D-ribosyl)imidazole from N(2)-formyl-N(1)-(5-phospho-D-ribosyl)glycinamide
Step 1 of 2: phosphoribosylformylglycinamidine synthase (EC 6.3.5.3). Genes: purL (BDI_2525, A6LEY1)
  N(2)-formyl-N(1)-(5-phospho-beta-D-ribosyl)glycinamide + L-glutamine + ATP + H2O = 2-formamido-N(1)-(5-O-phospho-beta-D-ribosyl)acetamidine + L-glutamate + ADP + phosphate + H(+) [RHEA:17129]
Step 2 of 2: phosphoribosylformylglycinamidine cyclo-ligase (EC 6.3.3.1). Genes: BDI_2101 (A6LDR8)
  2-formamido-N(1)-(5-O-phospho-beta-D-ribosyl)acetamidine + ATP = 5-amino-1-(5-phospho-beta-D-ribosyl)imidazole + ADP + phosphate + H(+) [RHEA:23032]

Sub-pathway: 5-amino-1-(5-phospho-D-ribosyl)imidazole-4-carboxylate from 5-amino-1-(5-phospho-D-ribosyl)imidazole (N5-CAIR route)
Step 2 of 2: 5-(carboxyamino)imidazole ribonucleotide mutase (EC 5.4.99.18). Genes: purE (BDI_3172, A6LGR4)
  5-carboxyamino-1-(5-phospho-D-ribosyl)imidazole + H(+) = 5-amino-1-(5-phospho-D-ribosyl)imidazole-4-carboxylate [RHEA:13193]

Sub-pathway: 5-amino-1-(5-phospho-D-ribosyl)imidazole-4-carboxamide from 5-amino-1-(5-phospho-D-ribosyl)imidazole-4-carboxylate
Step 1 of 2: phosphoribosylaminoimidazolesuccinocarboxamide synthase (EC 6.3.2.6). Genes: purC (BDI_1987, A6LDF8)
  5-amino-1-(5-phospho-D-ribosyl)imidazole-4-carboxylate + L-aspartate + ATP = (2S)-2-[5-amino-1-(5-phospho-beta-D-ribosyl)imidazole-4-carboxamido]succinate + ADP + phosphate + 2 H(+) [RHEA:22628]
Step 2 of 2: adenylosuccinate lyase (EC 4.3.2.2). Genes: BDI_3725 (A6LI99)
  N(6)-(1,2-dicarboxyethyl)-AMP = fumarate + AMP [RHEA:16853]
  (2S)-2-[5-amino-1-(5-phospho-beta-D-ribosyl)imidazole-4-carboxamido]succinate = 5-amino-1-(5-phospho-beta-D-ribosyl)imidazole-4-carboxamide + fumarate [RHEA:23920]
